# Fructose and mannose metabolism - Vibrio anguillarum NB10
KEGG pathway vau00051
Organism: Vibrio anguillarum NB10 (Prokaryotes > Bacteria > other Gammaproteobacteria > Vibrio)
Genes are placed on KEGG's reference pathway by orthology. The organism may not use every step.
Class: Metabolism > Carbohydrate metabolism

## GDP-Man biosynthesis, Fru-6P => GDP-Man (module M01000, partly present)
Step 1: D-Fructose 6-phosphate <=> D-Mannose 6-phosphate. D-Mannose 6-phosphate <=> D-Fructose 6-phosphate (R00772, EC 5.3.1.8). Catalysed by mannose-6-phosphate isomerase: manA (VANGNB10_cI1196c).
Step 2: D-Mannose 6-phosphate <=> D-Mannose 1-phosphate (R01818, EC 5.4.2.8). Catalysed by phosphomannomutase: VANGNB10_cII0892.
Step 3: D-Mannose 1-phosphate => GDP-mannose. Reaction R00885. No gene is listed for this step.

## Further reactions
* D-Fructose => D-Fructose 6-phosphate. ATP + D-Fructose <=> ADP + D-Fructose 6-phosphate (R00760, EC 2.7.1.4). Catalysed by fructokinase: mak (VANGNB10_cI1429), scrK? (VANGNB10_cI1445).
* D-Fructose 6-phosphate => D-Fructose 1,6-bisphosphate. ATP + D-Fructose 6-phosphate <=> ADP + D-Fructose 1,6-bisphosphate (R00756, EC 2.7.1.11). Catalysed by 6-phosphofructokinase 1: pfkA (VANGNB10_cI2437c).
* D-Fructose 1,6-bisphosphate => D-Fructose 6-phosphate. D-Fructose 1,6-bisphosphate + H2O <=> D-Fructose 6-phosphate + Orthophosphate (R00762, EC 3.1.3.11). Catalysed by fructose-1,6-bisphosphatase II: glpX (VANGNB10_cI2436); fructose-1,6-bisphosphatase I: fbp (VANGNB10_cI2297).
* D-Fructose 1,6-bisphosphate <=> D-Glyceraldehyde 3-phosphate. D-Fructose 1,6-bisphosphate <=> Glycerone phosphate + D-Glyceraldehyde 3-phosphate (R01068, EC 4.1.2.13). Catalysed by fructose-bisphosphate aldolase, class II: fbaA (VANGNB10_cI0350).
* D-Glyceraldehyde 3-phosphate <=> Glycerone phosphate (R01015, EC 5.3.1.1). Catalysed by triosephosphate isomerase (TIM): tpiA (VANGNB10_cI2420).
* D-Fructose 1-phosphate <=> Glycerone phosphate + D-Glyceraldehyde (R02568, EC 4.1.2.13). Catalysed by fructose-bisphosphate aldolase, class II: fbaA.
* D-Fructose 1-phosphate => D-Fructose 1,6-bisphosphate. ATP + D-Fructose 1-phosphate <=> ADP + D-Fructose 1,6-bisphosphate (R13203, EC 2.7.1.56). Catalysed by 1-phosphofructokinase: fruK (VANGNB10_cII0264c).
* D-Fructose => D-Fructose 1-phosphate. Protein N(pi)-phospho-L-histidine + D-Fructose <=> Protein histidine + D-Fructose 1-phosphate (R03232, EC 2.7.1.202). Catalysed by fructose PTS system EIIB component: VANGNB10_cI1200c; fructose PTS system EIIBC or EIIC component: fruA (VANGNB10_cII0263c).
* D-Sorbitol => Sorbitol 6-phosphate. Protein N(pi)-phospho-L-histidine + D-Sorbitol <=> Protein histidine + Sorbitol 6-phosphate (R05820, EC 2.7.1.198). Catalysed by glucitol/sorbitol PTS system EIIA component: srlB (VANGNB10_cII0287), srlB-2 (VANGNB10_cII0293); glucitol/sorbitol PTS system EIIB component: srlE (VANGNB10_cII0286), srlE-2 (VANGNB10_cII0292); glucitol/sorbitol PTS system EIIC component: srlA (VANGNB10_cII0285), srlA-2 (VANGNB10_cII0291).
* Sorbitol 6-phosphate <=> D-Fructose 6-phosphate. Sorbitol 6-phosphate + NAD+ <=> D-Fructose 6-phosphate + NADH + H+ (R07133, EC 1.1.1.140). Catalysed by sorbitol-6-phosphate 2-dehydrogenase: srlD (VANGNB10_cII0288).
* D-Mannitol 1-phosphate <=> D-Fructose 6-phosphate. D-Mannitol 1-phosphate + NAD+ <=> D-Fructose 6-phosphate + NADH + H+ (R00758, EC 1.1.1.17). Catalysed by mannitol-1-phosphate 5-dehydrogenase: mtlD (VANGNB10_cII0029).
* Mannitol => D-Mannitol 1-phosphate. Protein N(pi)-phospho-L-histidine + Mannitol <=> Protein histidine + D-Mannitol 1-phosphate (R02704, EC 2.7.1.197). Catalysed by mannitol PTS system EIICBA or EIICB component: mtlA (VANGNB10_cII0028).
